RNA processing > RNA 3'-end processing > mRNA polyadenylation > Cleavage and Polyadenylation Specificity Factor (CPSF) complex > nuclease component CPSF73-II
Arabidopsis thaliana, MapMan bin assignment (PLAZA 5.0)

Identifier: 16.3.1.2.4
Parent bin: RNA processing > RNA 3'-end processing > mRNA polyadenylation > Cleavage and Polyadenylation Specificity Factor (CPSF) complex

Genes assigned to this bin (1):
- CPSF73-II (cleavage and polyadenylation specificity factor 73 kDa subunit-II)
